Organism: Pandoraea eparura. Proteins placed by automatic annotation (unreviewed entries).

Sub-pathway: FMN from riboflavin (ATP route)
Step 1 of 1: riboflavin kinase (EC 2.7.1.26); FAD synthase (EC 2.7.7.2). Genes: PEP31012_00296 (A0A5E4RPI0)
  riboflavin + ATP = FMN + ADP + H(+) [RHEA:14357]
  FMN + ATP + H(+) = FAD + diphosphate [RHEA:17237]

Pathway: FMN biosynthesis (cofactor biosynthesis) in Pandoraea eparura.
